Organism: Beta vulgaris
Source: MapMan bin assignment (PLAZA 5.0)

Acyl-CoA:diacylglycerol acyltransferase activities (6):
EL10Ac1g01446, EL10Ac3g06235, EL10Ac5g11359, EL10Ac6g14719, EL10Ac8g19178, EL10Ac9g22730

Phospholipid:diacylglycerol acyltransferase activities (3):
EL10Ac8g19139, EL10Ac7g16394, EL10Ac8g19138

MapMan bin: Lipid metabolism > glycerolipid biosynthesis > triacylglycerol
Identifier: 5.2.3
Parent bin: Lipid metabolism > glycerolipid biosynthesis
Child terms with annotated genes: Lipid metabolism > glycerolipid biosynthesis > triacylglycerol > acyl-CoA:diacylglycerol acyltransferase activities (6); Lipid metabolism > glycerolipid biosynthesis > triacylglycerol > phospholipid:diacylglycerol acyltransferase activities (3)
